Molybdopterin biosynthesis in Marinimicrobium koreense

Class: Cofactor biosynthesis. Proteins placed by automatic annotation (unreviewed entries).

Member: molybdopterin synthase (EC 2.8.1.12). Genes: EDC38_0284 (A0A3N1NV12)
  2 [molybdopterin-synthase sulfur-carrier protein]-C-terminal-Gly-aminoethanethioate + cyclic pyranopterin phosphate + H2O = molybdopterin + 2 [molybdopterin-synthase sulfur-carrier protein]-C-terminal Gly-Gly + 2 H(+) [RHEA:26333]
Member: molybdopterin molybdotransferase (EC 2.10.1.1). Genes: EDC38_1855 (A0A3N1NQX5)
  adenylyl-molybdopterin + molybdate = Mo-molybdopterin + AMP + H(+) [RHEA:35047]
Member: GTP 3',8-cyclase (EC 4.1.99.22). Genes: moaA (EDC38_1859, A0A3N1P931)
  GTP + AH2 + S-adenosyl-L-methionine = (8S)-3',8-cyclo-7,8-dihydroguanosine 5'-triphosphate + 5'-deoxyadenosine + L-methionine + A + H(+) [RHEA:49576]
Member: cyclic pyranopterin monophosphate synthase (EC 4.6.1.17). Genes: moaC (EDC38_0282, A0A3N1NXG9)
  (8S)-3',8-cyclo-7,8-dihydroguanosine 5'-triphosphate = cyclic pyranopterin phosphate + diphosphate [RHEA:49580]
Other members. Genes: EDC38_0283 (A0A3N1NWP0), EDC38_1860 (A0A3N1P1X8)
